Organism: Acetomicrobium mobile DSM 13181. Proteins placed by automatic annotation (unreviewed entries).

Sub-pathway: L-homoserine from L-aspartate
Step 1 of 3: aspartate kinase (EC 2.7.2.4). Genes: Anamo_0415 (I4BUW4), Anamo_0978 (I4BWE6)
  L-aspartate + ATP = 4-phospho-L-aspartate + ADP [RHEA:23776]
Step 2 of 3: aspartate-semialdehyde dehydrogenase (EC 1.2.1.11). Genes: asd (Anamo_0416, I4BUW5)
  L-aspartate 4-semialdehyde + phosphate + NADP(+) = 4-phospho-L-aspartate + NADPH + H(+) [RHEA:24284]
Step 3 of 3: homoserine dehydrogenase (EC 1.1.1.3). Genes: Anamo_0083 (I4BTZ8), Anamo_1839 (I4BYR8)
  L-homoserine + NADP(+) = L-aspartate 4-semialdehyde + NADPH + H(+) [RHEA:15761]

Sub-pathway: L-methionine from L-homocysteine (MetH route)
Step 1 of 1: methionine synthase (EC 2.1.1.13). Genes: Anamo_0210 (I4BUC0)
  (6S)-5-methyl-5,6,7,8-tetrahydrofolate + L-homocysteine = (6S)-5,6,7,8-tetrahydrofolate + L-methionine [RHEA:11172]

Sub-pathway: O-acetyl-L-homoserine from L-homoserine
Step 1 of 1: homoserine O-acetyltransferase (EC 2.3.1.31). Genes: metXA (Anamo_0214, I4BUC4)
  L-homoserine + acetyl-CoA = O-acetyl-L-homoserine + CoA [RHEA:13701]

Not placed at a step:
Other members. Genes: Anamo_1722 (I4BYF7)

Pathway: L-methionine biosynthesis via de novo pathway (amino-acid biosynthesis) in Acetomicrobium mobile DSM 13181.
